# Glycine, serine and threonine metabolism - Desulfitobacterium dehalogenans
KEGG pathway ddh00260
Organism: Desulfitobacterium dehalogenans (Prokaryotes > Bacteria > Clostridia > Desulfitobacterium)
Derived from the reference map by orthology, which does not show that the pathway is active here.
Class: Metabolism > Amino acid metabolism

[Threonine biosynthesis, aspartate => homoserine => threonine (module M00018, complete in this genome)]
(1) L-Aspartate => 4-Phospho-L-aspartate. ATP + L-Aspartate <=> ADP + 4-Phospho-L-aspartate (R00480, EC 2.7.2.4). Catalysed by aspartate kinase: Desde_2711, Desde_3066.
(2) 4-Phospho-L-aspartate => L-Aspartate 4-semialdehyde. L-Aspartate 4-semialdehyde + Orthophosphate + NADP+ <=> 4-Phospho-L-aspartate + NADPH + H+ (R02291, EC 1.2.1.11). Catalysed by aspartate-semialdehyde dehydrogenase: Desde_3067.
(3) L-Aspartate 4-semialdehyde <=> L-Homoserine. L-Homoserine + NAD+ <=> L-Aspartate 4-semialdehyde + NADH + H+ (R01773, EC 1.1.1.3). Catalysed by homoserine dehydrogenase: Desde_1306, Desde_1970. Alternatively: L-Homoserine + NADP+ <=> L-Aspartate 4-semialdehyde + NADPH + H+ (R01775, EC 1.1.1.3). Catalysed by homoserine dehydrogenase: Desde_1306, Desde_1970.
(4) L-Homoserine => O-Phospho-L-homoserine. ATP + L-Homoserine <=> ADP + O-Phospho-L-homoserine (R01771, EC 2.7.1.39). Catalysed by homoserine kinase: Desde_1969.
(5) O-Phospho-L-homoserine => L-Threonine. O-Phospho-L-homoserine + H2O <=> L-Threonine + Orthophosphate (R01466, EC 4.2.3.1). Catalysed by threonine synthase: Desde_2522.

[Serine biosynthesis, glycerate-3P => serine (module M00020, complete in this genome)]
(1) 3-Phospho-D-glycerate <=> 3-Phosphonooxypyruvate. 3-Phospho-D-glycerate + NAD+ <=> 3-Phosphonooxypyruvate + NADH + H+ (R01513, EC 1.1.1.95). Catalysed by D-3-phosphoglycerate dehydrogenase / 2-oxoglutarate reductase: Desde_3931.
(2) 3-Phosphonooxypyruvate <=> O-Phospho-L-serine. O-Phospho-L-serine + 2-Oxoglutarate <=> 3-Phosphonooxypyruvate + L-Glutamate (R04173, EC 2.6.1.52). Catalysed by phosphoserine aminotransferase: Desde_3932.
(3) O-Phospho-L-serine => L-Serine. O-Phospho-L-serine + H2O <=> L-Serine + Orthophosphate (R00582, EC 3.1.3.3). Catalysed by phosphoserine phosphatase: Desde_2455.

[Glycine cleavage system (module M00621, complete in this genome)]
(1) Glycine + Lipoylprotein <=> [Protein]-S8-aminomethyldihydrolipoyllysine + CO2 (R03425, EC 1.4.4.2). Catalysed by glycine cleavage system P protein (glycine dehydrogenase) subunit 1: Desde_3414; glycine cleavage system P protein (glycine dehydrogenase) subunit 2: Desde_3413.
(2) [Protein]-S8-aminomethyldihydrolipoyllysine + Tetrahydrofolate <=> Dihydrolipoylprotein + 5,10-Methylenetetrahydrofolate + Ammonia (R04125, EC 2.1.2.10). Catalysed by glycine cleavage system T protein (aminomethyltransferase): Desde_3416.
(3) Dihydrolipoylprotein => Lipoylprotein. Dihydrolipoylprotein + NAD+ <=> Lipoylprotein + NADH + H+ (R03815, EC 1.8.1.4). Catalysed by dihydrolipoyl dehydrogenase: Desde_3461.
(4) From the substrate of step 2: Glycine + Tetrahydrofolate => Ammonia + 5,10-Methylenetetrahydrofolate. Glycine + Tetrahydrofolate + NAD+ <=> 5,10-Methylenetetrahydrofolate + Ammonia + CO2 + NADH + H+ (R01221, EC 1.4.1.27). Catalysed by glycine cleavage system P protein (glycine dehydrogenase) subunit 1: Desde_3414; glycine cleavage system P protein (glycine dehydrogenase) subunit 2: Desde_3413; dihydrolipoyl dehydrogenase: Desde_3461; glycine cleavage system T protein (aminomethyltransferase): Desde_3416; glycine cleavage system H protein: Desde_3415.

[Further reactions]
Glycine <=> L-Serine. 5,10-Methylenetetrahydrofolate + Glycine + H2O <=> Tetrahydrofolate + L-Serine (R00945, EC 2.1.2.1). Catalysed by glycine hydroxymethyltransferase: Desde_4139.
L-Serine => Pyruvate. L-Serine <=> Pyruvate + Ammonia (R00220, EC 4.3.1.17, 4.3.1.19). Catalysed by L-serine dehydratase: Desde_3294, Desde_3295; threonine dehydratase: Desde_0922, Desde_0987.
L-2,4-Diaminobutanoate => 1,3-Diaminopropane. L-2,4-Diaminobutanoate <=> 1,3-Diaminopropane + CO2 (R07650, EC 4.1.1.86). Catalysed by L-2,4-diaminobutyrate decarboxylase: Desde_1774.
L-Threonine <=> Glycine. L-Threonine <=> Glycine + Acetaldehyde (R00751, EC 4.1.2.48). Catalysed by threonine aldolase: Desde_0989.
Betaine => N,N-Dimethylglycine. Betaine + Co(I) corrinoid protein <=> N,N-Dimethylglycine + Methyl-Co(III) corrinoid protein (R12787, EC 2.1.1.376). Catalysed by glycine betaine---corrinoid protein Co-methyltransferase: Desde_3695.
Glycine <=> Glyoxylate. Glycine + 2-Oxoglutarate <=> Glyoxylate + L-Glutamate (R00372, EC 2.6.1.44). Catalysed by alanine-glyoxylate transaminase / serine-glyoxylate transaminase / serine-pyruvate transaminase: Desde_4163.
Glycine <=> L-Allothreonine. L-Allothreonine <=> Glycine + Acetaldehyde (R06171, EC 4.1.2.48). Catalysed by threonine aldolase: Desde_0989.
L-Threonine => 2-Oxobutanoate. L-Threonine <=> 2-Oxobutanoate + Ammonia (R00996, EC 4.3.1.19). Catalysed by threonine dehydratase: Desde_0922, Desde_0987.
L-Serine <=> Hydroxypyruvate. L-Serine + Pyruvate <=> Hydroxypyruvate + L-Alanine (R00585, EC 2.6.1.51). Catalysed by alanine-glyoxylate transaminase / serine-glyoxylate transaminase / serine-pyruvate transaminase: Desde_4163.
L-Serine <=> Glycine. L-Serine + Glyoxylate <=> Hydroxypyruvate + Glycine (R00588, EC 2.6.1.45). Catalysed by alanine-glyoxylate transaminase / serine-glyoxylate transaminase / serine-pyruvate transaminase: Desde_4163.
L-Serine <=> D-Serine (R00589, EC 5.1.1.10). Catalysed by amino-acid racemase: Desde_1185.
D-Serine <=> Pyruvate. D-Serine <=> Pyruvate + Ammonia (R00221, EC 4.3.1.18). Catalysed by D-serine dehydratase: Desde_2343.
L-Serine => Phosphatidylserine. CDP-diacylglycerol + L-Serine <=> CMP + Phosphatidylserine (R01800, EC 2.7.8.8). Catalysed by CDP-diacylglycerol---serine O-phosphatidyltransferase: Desde_2496.
L-Serine => L-Tryptophan. L-Serine + Indoleglycerol phosphate <=> L-Tryptophan + D-Glyceraldehyde 3-phosphate + H2O (R02722, EC 4.2.1.20). Catalysed by tryptophan synthase alpha chain: Desde_3748; tryptophan synthase beta chain: Desde_3747; tryptophan synthase beta chain: Desde_0730.
D-Glycerate => 2-Phospho-D-glycerate. D-Glycerate + ATP <=> 2-Phospho-D-glycerate + ADP (R08572, EC 2.7.1.165). Catalysed by glycerate 2-kinase: Desde_2757.
2-Phospho-D-glycerate <=> 3-Phospho-D-glycerate (R01518, EC 5.4.2.12). Catalysed by 2,3-bisphosphoglycerate-independent phosphoglycerate mutase: Desde_0208, Desde_4031.

[Modules complete in this genome]
Serine biosynthesis, glycerate-3P => serine (M00020)
Threonine biosynthesis, aspartate => homoserine => threonine (M00018)
Glycine cleavage system (M00621)
